Calvin cycle in Falsochrobactrum shanghaiense

Class: Carbohydrate biosynthesis. Proteins placed by automatic annotation (unreviewed entries).

Member: fructose-bisphosphate aldolase (EC 4.1.2.13). Genes: DKP76_12065 (A0A316J6K6), DKP76_04670 (A0A316J8W5)
  beta-D-fructose 1,6-bisphosphate = D-glyceraldehyde 3-phosphate + dihydroxyacetone phosphate [RHEA:14729]
